Pool reactions in Danio rerio (part 2 of 2)
Subsystem of Zebrafish-GEM, a genome-scale metabolic model of Danio rerio, version 2.1.0. It holds 48 reactions and 10 genes.

reaction | equation | compartment | EC | gene rule | PMID
1-acylglycerol-3P-LD-PS pool (liver tissue) formation | 0.0005 1-acylglycerol-3P-10,13,16,19-doco + 0.0005 1-acylglycerol-3P-10,13,16-docosa + 0.0005 1-acylglycerol-3P-10-heptade + 0.0005 1-acylglycerol-3P-11,14,17-eico + 0.0005 1-acylglycerol-3P-11,14-eicosa + 0.0005 1-acylglycerol-3P-11-docose + 0.0005 1-acylglycerol-3P-11-eico + 0.0005 1-acylglycerol-3P-12,15,18,21-tetra + 0.0005 1-acylglycerol-3P-13,16,19-doco + 0.0005 1-acylglycerol-3P-13,16-docosa + 0.0005 1-acylglycerol-3P-13-docose + 0.0005 1-acylglycerol-3P-13-eicose + 0.0005 1-acylglycerol-3P-13-octade + 0.0005 1-acylglycerol-3P-15-tetra + 0.0931 1-acylglycerol-3P-4,7,10,13,16,19-doco + 0.0055 1-acylglycerol-3P-4,7,10,13,16-docosa + 0.0286 1-acylglycerol-3P-5,8,11,14,17-eico + 0.0005 1-acylglycerol-3P-5,8,11-eico + 0.0005 1-acylglycerol-3P-5-tetrade + 0.0005 1-acylglycerol-3P-6,9,12,15,18,21-tetra + 0.0005 1-acylglycerol-3P-6,9,12,15,18-tetraco + 0.0025 1-acylglycerol-3P-6,9,12,15-octa + 0.0005 1-acylglycerol-3P-6,9-octa + 0.0329 1-acylglycerol-3P-7,10,13,16,19-docosa + 0.0043 1-acylglycerol-3P-7,10,13,16-docosa + 0.0058 1-acylglycerol-3P-7-hexade + 0.0005 1-acylglycerol-3P-7-octade + 0.0005 1-acylglycerol-3P-7-tetrade + 0.0174 1-acylglycerol-3P-8,11,14,17-eico + 0.0005 1-acylglycerol-3P-8,11-eico + 0.0005 1-acylglycerol-3P-9,12,15,18,21-tetra + 0.0005 1-acylglycerol-3P-9,12,15,18-tetraco + 0.0005 1-acylglycerol-3P-9-eicose + 0.0005 1-acylglycerol-3P-9-heptade + 0.0005 1-acylglycerol-3P-9-octade + 0.0005 1-acylglycerol-3P-9-tetrade + 0.2005 1-acylglycerol-3P-arach + 0.0131 1-acylglycerol-3P-cis-vac + 0.0089 1-acylglycerol-3P-dihomo-gamma + 0.0005 1-acylglycerol-3P-docosa + 0.0005 1-acylglycerol-3P-eico + 0.0011 1-acylglycerol-3P-gamma-lin + 0.0005 1-acylglycerol-3P-heneico + 0.0005 1-acylglycerol-3P-heptade + 0.0005 1-acylglycerol-3P-hexacosa + 0.0005 1-acylglycerol-3P-hexecose + 0.0005 1-acylglycerol-3P-laur + 0.0177 1-acylglycerol-3P-lin + 0.0035 1-acylglycerol-3P-linolen + 0.0055 1-acylglycerol-3P-myrist + 0.0005 1-acylglycerol-3P-nanode + 0.0323 1-acylglycerol-3P-ol + 0.0337 1-acylglycerol-3P-palm + 0.0005 1-acylglycerol-3P-palmn + 0.0005 1-acylglycerol-3P-pentade + 0.4731 1-acylglycerol-3P-stea + 0.0005 1-acylglycerol-3P-tetraco + 0.0005 1-acylglycerol-3P-trico + 0.0005 1-acylglycerol-3P-tridec => 1-acylglycerol-3P-LD-PS pool (liver tissue) | cytosol | - | - | 16137926
1-acylglycerol-3P-LD-PI pool (liver tissue) formation | 0.0005 1-acylglycerol-3P-10,13,16,19-doco + 0.0005 1-acylglycerol-3P-10,13,16-docosa + 0.0005 1-acylglycerol-3P-10-heptade + 0.0005 1-acylglycerol-3P-11,14,17-eico + 0.0005 1-acylglycerol-3P-11,14-eicosa + 0.0005 1-acylglycerol-3P-11-docose + 0.0005 1-acylglycerol-3P-11-eico + 0.0005 1-acylglycerol-3P-12,15,18,21-tetra + 0.0005 1-acylglycerol-3P-13,16,19-doco + 0.0005 1-acylglycerol-3P-13,16-docosa + 0.0005 1-acylglycerol-3P-13-docose + 0.0005 1-acylglycerol-3P-13-eicose + 0.0005 1-acylglycerol-3P-13-octade + 0.0005 1-acylglycerol-3P-15-tetra + 0.0269 1-acylglycerol-3P-4,7,10,13,16,19-doco + 0.0124 1-acylglycerol-3P-4,7,10,13,16-docosa + 0.0043 1-acylglycerol-3P-5,8,11,14,17-eico + 0.0005 1-acylglycerol-3P-5,8,11-eico + 0.0005 1-acylglycerol-3P-5-tetrade + 0.0005 1-acylglycerol-3P-6,9,12,15,18,21-tetra + 0.0005 1-acylglycerol-3P-6,9,12,15,18-tetraco + 0.0027 1-acylglycerol-3P-6,9,12,15-octa + 0.0005 1-acylglycerol-3P-6,9-octa + 0.0101 1-acylglycerol-3P-7,10,13,16,19-docosa + 0.0031 1-acylglycerol-3P-7,10,13,16-docosa + 0.0053 1-acylglycerol-3P-7-hexade + 0.0005 1-acylglycerol-3P-7-octade + 0.0005 1-acylglycerol-3P-7-tetrade + 0.0179 1-acylglycerol-3P-8,11,14,17-eico + 0.0005 1-acylglycerol-3P-8,11-eico + 0.0005 1-acylglycerol-3P-9,12,15,18,21-tetra + 0.0005 1-acylglycerol-3P-9,12,15,18-tetraco + 0.0005 1-acylglycerol-3P-9-eicose + 0.0005 1-acylglycerol-3P-9-heptade + 0.0005 1-acylglycerol-3P-9-octade + 0.0005 1-acylglycerol-3P-9-tetrade + 0.2118 1-acylglycerol-3P-arach + 0.0266 1-acylglycerol-3P-cis-vac + 0.0228 1-acylglycerol-3P-dihomo-gamma + 0.0005 1-acylglycerol-3P-docosa + 0.0005 1-acylglycerol-3P-eico + 0.0012 1-acylglycerol-3P-gamma-lin + 0.0005 1-acylglycerol-3P-heneico + 0.0005 1-acylglycerol-3P-heptade + 0.0005 1-acylglycerol-3P-hexacosa + 0.0005 1-acylglycerol-3P-hexecose + 0.0005 1-acylglycerol-3P-laur + 0.0678 1-acylglycerol-3P-lin + 0.0019 1-acylglycerol-3P-linolen + 0.0056 1-acylglycerol-3P-myrist + 0.0005 1-acylglycerol-3P-nanode + 0.136 1-acylglycerol-3P-ol + 0.0678 1-acylglycerol-3P-palm + 0.0005 1-acylglycerol-3P-palmn + 0.0005 1-acylglycerol-3P-pentade + 0.3553 1-acylglycerol-3P-stea + 0.0005 1-acylglycerol-3P-tetraco + 0.0005 1-acylglycerol-3P-trico + 0.0005 1-acylglycerol-3P-tridec => 1-acylglycerol-3P-LD-PI pool (liver tissue) | cytosol | - | - | 16137927
1-acylglycerol-3P-LD-SM pool (liver tissue) formation | 0.002 1-acylglycerol-3P-10,13,16,19-doco + 0.002 1-acylglycerol-3P-10,13,16-docosa + 0.002 1-acylglycerol-3P-10-heptade + 0.002 1-acylglycerol-3P-11,14,17-eico + 0.002 1-acylglycerol-3P-11,14-eicosa + 0.002 1-acylglycerol-3P-11-docose + 0.002 1-acylglycerol-3P-11-eico + 0.002 1-acylglycerol-3P-12,15,18,21-tetra + 0.002 1-acylglycerol-3P-13,16,19-doco + 0.002 1-acylglycerol-3P-13,16-docosa + 0.002 1-acylglycerol-3P-13-docose + 0.002 1-acylglycerol-3P-13-eicose + 0.002 1-acylglycerol-3P-13-octade + 0.002 1-acylglycerol-3P-15-tetra + 0.003 1-acylglycerol-3P-4,7,10,13,16,19-doco + 0.002 1-acylglycerol-3P-4,7,10,13,16-docosa + 0.0068 1-acylglycerol-3P-5,8,11,14,17-eico + 0.002 1-acylglycerol-3P-5,8,11-eico + 0.002 1-acylglycerol-3P-5-tetrade + 0.002 1-acylglycerol-3P-6,9,12,15,18,21-tetra + 0.002 1-acylglycerol-3P-6,9,12,15,18-tetraco + 0.002 1-acylglycerol-3P-6,9,12,15-octa + 0.002 1-acylglycerol-3P-6,9-octa + 0.002 1-acylglycerol-3P-7,10,13,16,19-docosa + 0.002 1-acylglycerol-3P-7,10,13,16-docosa + 0.0358 1-acylglycerol-3P-7-hexade + 0.002 1-acylglycerol-3P-7-octade + 0.002 1-acylglycerol-3P-7-tetrade + 0.002 1-acylglycerol-3P-8,11,14,17-eico + 0.002 1-acylglycerol-3P-8,11-eico + 0.002 1-acylglycerol-3P-9,12,15,18,21-tetra + 0.002 1-acylglycerol-3P-9,12,15,18-tetraco + 0.002 1-acylglycerol-3P-9-eicose + 0.002 1-acylglycerol-3P-9-heptade + 0.002 1-acylglycerol-3P-9-octade + 0.002 1-acylglycerol-3P-9-tetrade + 0.0136 1-acylglycerol-3P-arach + 0.0453 1-acylglycerol-3P-cis-vac + 0.002 1-acylglycerol-3P-dihomo-gamma + 0.002 1-acylglycerol-3P-docosa + 0.002 1-acylglycerol-3P-eico + 0.002 1-acylglycerol-3P-gamma-lin + 0.002 1-acylglycerol-3P-heneico + 0.002 1-acylglycerol-3P-heptade + 0.002 1-acylglycerol-3P-hexacosa + 0.002 1-acylglycerol-3P-hexecose + 0.002 1-acylglycerol-3P-laur + 0.025 1-acylglycerol-3P-lin + 0.0075 1-acylglycerol-3P-linolen + 0.011 1-acylglycerol-3P-myrist + 0.002 1-acylglycerol-3P-nanode + 0.061 1-acylglycerol-3P-ol + 0.557 1-acylglycerol-3P-palm + 0.002 1-acylglycerol-3P-palmn + 0.002 1-acylglycerol-3P-pentade + 0.138 1-acylglycerol-3P-stea + 0.002 1-acylglycerol-3P-tetraco + 0.002 1-acylglycerol-3P-trico + 0.002 1-acylglycerol-3P-tridec => 1-acylglycerol-3P-LD-SM pool (liver tissue) | cytosol | - | - | 16137928
1-acylglycerol-3P-bile-PC pool formation | 0.0001 1-acylglycerol-3P-10,13,16,19-doco + 0.0001 1-acylglycerol-3P-10,13,16-docosa + 0.0001 1-acylglycerol-3P-10-heptade + 0.0001 1-acylglycerol-3P-11,14,17-eico + 0.0001 1-acylglycerol-3P-11,14-eicosa + 0.0001 1-acylglycerol-3P-11-docose + 0.0001 1-acylglycerol-3P-11-eico + 0.0001 1-acylglycerol-3P-12,15,18,21-tetra + 0.0001 1-acylglycerol-3P-13,16,19-doco + 0.0001 1-acylglycerol-3P-13,16-docosa + 0.0001 1-acylglycerol-3P-13-docose + 0.0001 1-acylglycerol-3P-13-eicose + 0.0001 1-acylglycerol-3P-13-octade + 0.0001 1-acylglycerol-3P-15-tetra + 0.0081 1-acylglycerol-3P-4,7,10,13,16,19-doco + 0.0016 1-acylglycerol-3P-4,7,10,13,16-docosa + 0.0003 1-acylglycerol-3P-5,8,11,14,17-eico + 0.0001 1-acylglycerol-3P-5,8,11-eico + 0.0001 1-acylglycerol-3P-5-tetrade + 0.0001 1-acylglycerol-3P-6,9,12,15,18,21-tetra + 0.0001 1-acylglycerol-3P-6,9,12,15,18-tetraco + 0.0025 1-acylglycerol-3P-6,9,12,15-octa + 0.0001 1-acylglycerol-3P-6,9-octa + 0.0018 1-acylglycerol-3P-7,10,13,16,19-docosa + 0.0032 1-acylglycerol-3P-7,10,13,16-docosa + 0.0229 1-acylglycerol-3P-7-hexade + 0.0001 1-acylglycerol-3P-7-octade + 0.0001 1-acylglycerol-3P-7-tetrade + 0.0001 1-acylglycerol-3P-8,11,14,17-eico + 0.0001 1-acylglycerol-3P-8,11-eico + 0.0001 1-acylglycerol-3P-9,12,15,18,21-tetra + 0.0001 1-acylglycerol-3P-9,12,15,18-tetraco + 0.0001 1-acylglycerol-3P-9-eicose + 0.0001 1-acylglycerol-3P-9-heptade + 0.0001 1-acylglycerol-3P-9-octade + 0.0001 1-acylglycerol-3P-9-tetrade + 0.0521 1-acylglycerol-3P-arach + 0.0217 1-acylglycerol-3P-cis-vac + 0.0023 1-acylglycerol-3P-dihomo-gamma + 0.0001 1-acylglycerol-3P-docosa + 0.0001 1-acylglycerol-3P-eico + 0.003 1-acylglycerol-3P-gamma-lin + 0.0001 1-acylglycerol-3P-heneico + 0.0001 1-acylglycerol-3P-heptade + 0.0001 1-acylglycerol-3P-hexacosa + 0.0001 1-acylglycerol-3P-hexecose + 0.0001 1-acylglycerol-3P-laur + 0.281 1-acylglycerol-3P-lin + 0.0119 1-acylglycerol-3P-linolen + 0.0024 1-acylglycerol-3P-myrist + 0.0001 1-acylglycerol-3P-nanode + 0.4226 1-acylglycerol-3P-ol + 0.12 1-acylglycerol-3P-palm + 0.0001 1-acylglycerol-3P-palmn + 0.0001 1-acylglycerol-3P-pentade + 0.0384 1-acylglycerol-3P-stea + 0.0001 1-acylglycerol-3P-tetraco + 0.0001 1-acylglycerol-3P-trico + 0.0001 1-acylglycerol-3P-tridec => 1-acylglycerol-3P-bile-PC pool | cytosol | - | - | 3111757
acyl-CoA pool formation and breakdown | acyl-CoA pool <=> 0.0004 (10Z)-heptadecenoyl-CoA + 0.0004 (11Z)-docosenoyl-CoA + 0.0004 (11Z)-eicosenoyl-CoA + 0.0004 (11Z,14Z)-eicosadienoyl-CoA + 0.0004 (11Z,14Z,17Z)-eicosatrienoyl-CoA + 0.0004 (13Z)-docosenoyl-CoA + 0.0004 (13Z)-eicosenoyl-CoA + 0.0004 (13Z)-octadecenoyl-CoA + 0.0004 (13Z,16Z)-docosadienoyl-CoA + 0.0004 (15Z)-tetracosenoyl-CoA + 0.0038 (4Z,7Z,10Z,13Z,16Z)-docosapentaenoyl-CoA + 0.0278 (4Z,7Z,10Z,13Z,16Z,19Z)-docosahexaenoyl-CoA + 0.0004 (5Z,8Z,11Z)-eicosatrienoyl-CoA + 0.0116 (5Z,8Z,11Z,14Z,17Z)-eicosapentaenoyl-CoA + 0.0004 (6Z,9Z)-octadecadienoyl-CoA + 0.0025 (6Z,9Z,12Z,15Z)-octadecatetraenoyl-CoA + 0.0004 (6Z,9Z,12Z,15Z,18Z)-tetracosapentaenoyl-CoA + 0.0004 (6Z,9Z,12Z,15Z,18Z,21Z)-tetracosahexaenoyl-CoA + 0.0004 (7Z)-octadecenoyl-CoA + 0.0004 (7Z)-tetradecenoyl-CoA + 0.0014 (7Z,10Z,13Z,16Z)-docosatetraenoyl-CoA + 0.0059 (7Z,10Z,13Z,16Z,19Z)-docosapentaenoyl-CoA + 0.0004 (8Z,11Z)-eicosadienoyl-CoA + 0.0115 (8Z,11Z,14Z,17Z)-eicosatetraenoyl-CoA + 0.0004 (9E)-octadecenoyl-CoA + 0.0004 (9E)-tetradecenoyl-CoA + 0.0004 (9Z,12Z,15Z,18Z)-tetracosatetraenoyl-CoA + 0.0004 (9Z,12Z,15Z,18Z,21Z)-tetracosapentaenoyl-CoA + 0.0004 10,13,16,19-docosatetraenoyl-CoA + 0.0004 10,13,16-docosatrienoyl-CoA + 0.0004 12,15,18,21-tetracosatetraenoyl-CoA + 0.0004 13,16,19-docosatrienoyl-CoA + 0.0004 5-tetradecenoyl-CoA + 0.0004 7-hexadecenoyl-CoA + 0.0004 9-eicosenoyl-CoA + 0.0004 9-heptadecenoyl-CoA + 0.1083 arachidonoyl-CoA + 0.025 cis-vaccenoyl-CoA + 0.0215 dihomo-gamma-linolenoyl-CoA + 0.0004 docosanoyl-CoA + 0.0004 eicosanoyl-CoA + 0.0029 gamma-linolenoyl-CoA + 0.0004 heneicosanoyl-CoA + 0.0004 heptadecanoyl-CoA + 0.0004 hexacosanoyl-CoA + 0.0004 hexacosenoyl-CoA + 0.0004 lauroyl-CoA + 0.0084 linolenoyl-CoA + 0.1915 linoleoyl-CoA + 0.0133 myristoyl-CoA + 0.0004 nonadecanoyl-CoA + 0.1545 oleoyl-CoA + 0.0219 palmitoleoyl-CoA + 0.222 palmitoyl-CoA + 0.0004 pentadecanoyl-CoA + 0.1498 stearoyl-CoA + 0.0004 tetracosanoyl-CoA + 0.0004 tricosanoyl-CoA + 0.0004 tridecanoyl-CoA | cytosol | - | - | -
acyl-CoA-CL pool (liver tissue) formation | 0.0001 (10Z)-heptadecenoyl-CoA + 0.0001 (11Z)-docosenoyl-CoA + 0.0001 (11Z)-eicosenoyl-CoA + 0.0001 (11Z,14Z)-eicosadienoyl-CoA + 0.0001 (11Z,14Z,17Z)-eicosatrienoyl-CoA + 0.0001 (13Z)-docosenoyl-CoA + 0.0001 (13Z)-eicosenoyl-CoA + 0.0001 (13Z)-octadecenoyl-CoA + 0.0001 (13Z,16Z)-docosadienoyl-CoA + 0.0001 (15Z)-tetracosenoyl-CoA + 0.0008 (4Z,7Z,10Z,13Z,16Z)-docosapentaenoyl-CoA + 0.0268 (4Z,7Z,10Z,13Z,16Z,19Z)-docosahexaenoyl-CoA + 0.0001 (5Z,8Z,11Z)-eicosatrienoyl-CoA + 0.0068 (5Z,8Z,11Z,14Z,17Z)-eicosapentaenoyl-CoA + 0.0001 (6Z,9Z)-octadecadienoyl-CoA + 0.0024 (6Z,9Z,12Z,15Z)-octadecatetraenoyl-CoA + 0.0001 (6Z,9Z,12Z,15Z,18Z)-tetracosapentaenoyl-CoA + 0.0001 (6Z,9Z,12Z,15Z,18Z,21Z)-tetracosahexaenoyl-CoA + 0.0001 (7Z)-octadecenoyl-CoA + 0.0001 (7Z)-tetradecenoyl-CoA + 0.0008 (7Z,10Z,13Z,16Z)-docosatetraenoyl-CoA + 0.0053 (7Z,10Z,13Z,16Z,19Z)-docosapentaenoyl-CoA + 0.0001 (8Z,11Z)-eicosadienoyl-CoA + 0.0001 (8Z,11Z,14Z,17Z)-eicosatetraenoyl-CoA + 0.0001 (9E)-octadecenoyl-CoA + 0.0001 (9E)-tetradecenoyl-CoA + 0.0001 (9Z,12Z,15Z,18Z)-tetracosatetraenoyl-CoA + 0.0001 (9Z,12Z,15Z,18Z,21Z)-tetracosapentaenoyl-CoA + 0.0001 10,13,16,19-docosatetraenoyl-CoA + 0.0001 10,13,16-docosatrienoyl-CoA + 0.0001 12,15,18,21-tetracosatetraenoyl-CoA + 0.0001 13,16,19-docosatrienoyl-CoA + 0.0001 5-tetradecenoyl-CoA + 0.0288 7-hexadecenoyl-CoA + 0.0001 9-eicosenoyl-CoA + 0.0001 9-heptadecenoyl-CoA + 0.0544 arachidonoyl-CoA + 0.0241 cis-vaccenoyl-CoA + 0.0091 dihomo-gamma-linolenoyl-CoA + 0.0001 docosanoyl-CoA + 0.0001 eicosanoyl-CoA + 0.0048 gamma-linolenoyl-CoA + 0.0001 heneicosanoyl-CoA + 0.0001 heptadecanoyl-CoA + 0.0001 hexacosanoyl-CoA + 0.0001 hexacosenoyl-CoA + 0.0001 lauroyl-CoA + 0.0031 linolenoyl-CoA + 0.16 linoleoyl-CoA + 0.0174 myristoyl-CoA + 0.0001 nonadecanoyl-CoA + 0.2632 oleoyl-CoA + 0.0001 palmitoleoyl-CoA + 0.27 palmitoyl-CoA + 0.0001 pentadecanoyl-CoA + 0.118 stearoyl-CoA + 0.0001 tetracosanoyl-CoA + 0.0001 tricosanoyl-CoA + 0.0001 tridecanoyl-CoA => acyl-CoA-CL pool (liver tissue) | cytosol | - | - | 1550861
acyl-CoA-LD-TG2 pool (liver tissue) formation | 0.0001 (10Z)-heptadecenoyl-CoA + 0.0001 (11Z)-docosenoyl-CoA + 0.0001 (11Z)-eicosenoyl-CoA + 0.0001 (11Z,14Z)-eicosadienoyl-CoA + 0.0001 (11Z,14Z,17Z)-eicosatrienoyl-CoA + 0.0001 (13Z)-docosenoyl-CoA + 0.0001 (13Z)-eicosenoyl-CoA + 0.0001 (13Z)-octadecenoyl-CoA + 0.0001 (13Z,16Z)-docosadienoyl-CoA + 0.0001 (15Z)-tetracosenoyl-CoA + 0.0016 (4Z,7Z,10Z,13Z,16Z)-docosapentaenoyl-CoA + 0.0081 (4Z,7Z,10Z,13Z,16Z,19Z)-docosahexaenoyl-CoA + 0.0001 (5Z,8Z,11Z)-eicosatrienoyl-CoA + 0.0003 (5Z,8Z,11Z,14Z,17Z)-eicosapentaenoyl-CoA + 0.0001 (6Z,9Z)-octadecadienoyl-CoA + 0.0025 (6Z,9Z,12Z,15Z)-octadecatetraenoyl-CoA + 0.0001 (6Z,9Z,12Z,15Z,18Z)-tetracosapentaenoyl-CoA + 0.0001 (6Z,9Z,12Z,15Z,18Z,21Z)-tetracosahexaenoyl-CoA + 0.0001 (7Z)-octadecenoyl-CoA + 0.0001 (7Z)-tetradecenoyl-CoA + 0.0032 (7Z,10Z,13Z,16Z)-docosatetraenoyl-CoA + 0.0018 (7Z,10Z,13Z,16Z,19Z)-docosapentaenoyl-CoA + 0.0001 (8Z,11Z)-eicosadienoyl-CoA + 0.0001 (8Z,11Z,14Z,17Z)-eicosatetraenoyl-CoA + 0.0001 (9E)-octadecenoyl-CoA + 0.0001 (9E)-tetradecenoyl-CoA + 0.0001 (9Z,12Z,15Z,18Z)-tetracosatetraenoyl-CoA + 0.0001 (9Z,12Z,15Z,18Z,21Z)-tetracosapentaenoyl-CoA + 0.0001 10,13,16,19-docosatetraenoyl-CoA + 0.0001 10,13,16-docosatrienoyl-CoA + 0.0001 12,15,18,21-tetracosatetraenoyl-CoA + 0.0001 13,16,19-docosatrienoyl-CoA + 0.0001 5-tetradecenoyl-CoA + 0.0229 7-hexadecenoyl-CoA + 0.0001 9-eicosenoyl-CoA + 0.0001 9-heptadecenoyl-CoA + 0.0521 arachidonoyl-CoA + 0.0217 cis-vaccenoyl-CoA + 0.0023 dihomo-gamma-linolenoyl-CoA + 0.0001 docosanoyl-CoA + 0.0001 eicosanoyl-CoA + 0.003 gamma-linolenoyl-CoA + 0.0001 heneicosanoyl-CoA + 0.0001 heptadecanoyl-CoA + 0.0001 hexacosanoyl-CoA + 0.0001 hexacosenoyl-CoA + 0.0001 lauroyl-CoA + 0.0119 linolenoyl-CoA + 0.281 linoleoyl-CoA + 0.0024 myristoyl-CoA + 0.0001 nonadecanoyl-CoA + 0.4226 oleoyl-CoA + 0.0001 palmitoleoyl-CoA + 0.12 palmitoyl-CoA + 0.0001 pentadecanoyl-CoA + 0.0384 stearoyl-CoA + 0.0001 tetracosanoyl-CoA + 0.0001 tricosanoyl-CoA + 0.0001 tridecanoyl-CoA => acyl-CoA-LD-TG2 pool (liver tissue) | cytosol | - | - | 16137923
acyl-CoA-LD-TG3 pool (liver tissue) formation | 0.0001 (10Z)-heptadecenoyl-CoA + 0.0001 (11Z)-docosenoyl-CoA + 0.0001 (11Z)-eicosenoyl-CoA + 0.0001 (11Z,14Z)-eicosadienoyl-CoA + 0.0001 (11Z,14Z,17Z)-eicosatrienoyl-CoA + 0.0001 (13Z)-docosenoyl-CoA + 0.0001 (13Z)-eicosenoyl-CoA + 0.0001 (13Z)-octadecenoyl-CoA + 0.0001 (13Z,16Z)-docosadienoyl-CoA + 0.0001 (15Z)-tetracosenoyl-CoA + 0.0011 (4Z,7Z,10Z,13Z,16Z)-docosapentaenoyl-CoA + 0.0221 (4Z,7Z,10Z,13Z,16Z,19Z)-docosahexaenoyl-CoA + 0.0001 (5Z,8Z,11Z)-eicosatrienoyl-CoA + 0.0035 (5Z,8Z,11Z,14Z,17Z)-eicosapentaenoyl-CoA + 0.0001 (6Z,9Z)-octadecadienoyl-CoA + 0.0026 (6Z,9Z,12Z,15Z)-octadecatetraenoyl-CoA + 0.0001 (6Z,9Z,12Z,15Z,18Z)-tetracosapentaenoyl-CoA + 0.0001 (6Z,9Z,12Z,15Z,18Z,21Z)-tetracosahexaenoyl-CoA + 0.0001 (7Z)-octadecenoyl-CoA + 0.0001 (7Z)-tetradecenoyl-CoA + 0.0022 (7Z,10Z,13Z,16Z)-docosatetraenoyl-CoA + 0.0038 (7Z,10Z,13Z,16Z,19Z)-docosapentaenoyl-CoA + 0.0001 (8Z,11Z)-eicosadienoyl-CoA + 0.0001 (8Z,11Z,14Z,17Z)-eicosatetraenoyl-CoA + 0.0001 (9E)-octadecenoyl-CoA + 0.0001 (9E)-tetradecenoyl-CoA + 0.0001 (9Z,12Z,15Z,18Z)-tetracosatetraenoyl-CoA + 0.0001 (9Z,12Z,15Z,18Z,21Z)-tetracosapentaenoyl-CoA + 0.0001 10,13,16,19-docosatetraenoyl-CoA + 0.0001 10,13,16-docosatrienoyl-CoA + 0.0001 12,15,18,21-tetracosatetraenoyl-CoA + 0.0001 13,16,19-docosatrienoyl-CoA + 0.0001 5-tetradecenoyl-CoA + 0.014 7-hexadecenoyl-CoA + 0.0001 9-eicosenoyl-CoA + 0.0001 9-heptadecenoyl-CoA + 0.0264 arachidonoyl-CoA + 0.0194 cis-vaccenoyl-CoA + 0.0141 dihomo-gamma-linolenoyl-CoA + 0.0001 docosanoyl-CoA + 0.0001 eicosanoyl-CoA + 0.0081 gamma-linolenoyl-CoA + 0.0001 heneicosanoyl-CoA + 0.0001 heptadecanoyl-CoA + 0.0001 hexacosanoyl-CoA + 0.0001 hexacosenoyl-CoA + 0.0001 lauroyl-CoA + 0.0023 linolenoyl-CoA + 0.278 linoleoyl-CoA + 0.003 myristoyl-CoA + 0.0001 nonadecanoyl-CoA + 0.4519 oleoyl-CoA + 0.0001 palmitoleoyl-CoA + 0.0849 palmitoyl-CoA + 0.0001 pentadecanoyl-CoA + 0.0584 stearoyl-CoA + 0.0001 tetracosanoyl-CoA + 0.0001 tricosanoyl-CoA + 0.0001 tridecanoyl-CoA => acyl-CoA-LD-TG3 pool (liver tissue) | cytosol | - | - | 16137924
acyl-CoA-LD-PC pool (liver tissue) formation | 0.0005 (10Z)-heptadecenoyl-CoA + 0.0005 (11Z)-docosenoyl-CoA + 0.0005 (11Z)-eicosenoyl-CoA + 0.0005 (11Z,14Z)-eicosadienoyl-CoA + 0.0005 (11Z,14Z,17Z)-eicosatrienoyl-CoA + 0.0005 (13Z)-docosenoyl-CoA + 0.0005 (13Z)-eicosenoyl-CoA + 0.0005 (13Z)-octadecenoyl-CoA + 0.0005 (13Z,16Z)-docosadienoyl-CoA + 0.0005 (15Z)-tetracosenoyl-CoA + 0.0039 (4Z,7Z,10Z,13Z,16Z)-docosapentaenoyl-CoA + 0.0252 (4Z,7Z,10Z,13Z,16Z,19Z)-docosahexaenoyl-CoA + 0.0005 (5Z,8Z,11Z)-eicosatrienoyl-CoA + 0.0109 (5Z,8Z,11Z,14Z,17Z)-eicosapentaenoyl-CoA + 0.0005 (6Z,9Z)-octadecadienoyl-CoA + 0.0026 (6Z,9Z,12Z,15Z)-octadecatetraenoyl-CoA + 0.0005 (6Z,9Z,12Z,15Z,18Z)-tetracosapentaenoyl-CoA + 0.0005 (6Z,9Z,12Z,15Z,18Z,21Z)-tetracosahexaenoyl-CoA + 0.0005 (7Z)-octadecenoyl-CoA + 0.0005 (7Z)-tetradecenoyl-CoA + 0.0011 (7Z,10Z,13Z,16Z)-docosatetraenoyl-CoA + 0.0056 (7Z,10Z,13Z,16Z,19Z)-docosapentaenoyl-CoA + 0.0005 (8Z,11Z)-eicosadienoyl-CoA + 0.0178 (8Z,11Z,14Z,17Z)-eicosatetraenoyl-CoA + 0.0005 (9E)-octadecenoyl-CoA + 0.0005 (9E)-tetradecenoyl-CoA + 0.0005 (9Z,12Z,15Z,18Z)-tetracosatetraenoyl-CoA + 0.0005 (9Z,12Z,15Z,18Z,21Z)-tetracosapentaenoyl-CoA + 0.0005 10,13,16,19-docosatetraenoyl-CoA + 0.0005 10,13,16-docosatrienoyl-CoA + 0.0005 12,15,18,21-tetracosatetraenoyl-CoA + 0.0005 13,16,19-docosatrienoyl-CoA + 0.0005 5-tetradecenoyl-CoA + 0.0105 7-hexadecenoyl-CoA + 0.0005 9-eicosenoyl-CoA + 0.0005 9-heptadecenoyl-CoA + 0.0709 arachidonoyl-CoA + 0.0271 cis-vaccenoyl-CoA + 0.0228 dihomo-gamma-linolenoyl-CoA + 0.0005 docosanoyl-CoA + 0.0005 eicosanoyl-CoA + 0.0036 gamma-linolenoyl-CoA + 0.0005 heneicosanoyl-CoA + 0.0005 heptadecanoyl-CoA + 0.0005 hexacosanoyl-CoA + 0.0005 hexacosenoyl-CoA + 0.0005 lauroyl-CoA + 0.0047 linolenoyl-CoA + 0.2479 linoleoyl-CoA + 0.0054 myristoyl-CoA + 0.0005 nonadecanoyl-CoA + 0.1143 oleoyl-CoA + 0.0005 palmitoleoyl-CoA + 0.2781 palmitoyl-CoA + 0.0005 pentadecanoyl-CoA + 0.1271 stearoyl-CoA + 0.0005 tetracosanoyl-CoA + 0.0005 tricosanoyl-CoA + 0.0005 tridecanoyl-CoA => acyl-CoA-LD-PC pool (liver tissue) | cytosol | - | - | 16137925
acyl-CoA-LD-PE pool (liver tissue) formation | 0.0005 (10Z)-heptadecenoyl-CoA + 0.0005 (11Z)-docosenoyl-CoA + 0.0005 (11Z)-eicosenoyl-CoA + 0.0005 (11Z,14Z)-eicosadienoyl-CoA + 0.0005 (11Z,14Z,17Z)-eicosatrienoyl-CoA + 0.0005 (13Z)-docosenoyl-CoA + 0.0005 (13Z)-eicosenoyl-CoA + 0.0005 (13Z)-octadecenoyl-CoA + 0.0005 (13Z,16Z)-docosadienoyl-CoA + 0.0005 (15Z)-tetracosenoyl-CoA + 0.0052 (4Z,7Z,10Z,13Z,16Z)-docosapentaenoyl-CoA + 0.0459 (4Z,7Z,10Z,13Z,16Z,19Z)-docosahexaenoyl-CoA + 0.0005 (5Z,8Z,11Z)-eicosatrienoyl-CoA + 0.0221 (5Z,8Z,11Z,14Z,17Z)-eicosapentaenoyl-CoA + 0.0005 (6Z,9Z)-octadecadienoyl-CoA + 0.0025 (6Z,9Z,12Z,15Z)-octadecatetraenoyl-CoA + 0.0005 (6Z,9Z,12Z,15Z,18Z)-tetracosapentaenoyl-CoA + 0.0005 (6Z,9Z,12Z,15Z,18Z,21Z)-tetracosahexaenoyl-CoA + 0.0005 (7Z)-octadecenoyl-CoA + 0.0005 (7Z)-tetradecenoyl-CoA + 0.0007 (7Z,10Z,13Z,16Z)-docosatetraenoyl-CoA + 0.0067 (7Z,10Z,13Z,16Z,19Z)-docosapentaenoyl-CoA + 0.0005 (8Z,11Z)-eicosadienoyl-CoA + 0.0163 (8Z,11Z,14Z,17Z)-eicosatetraenoyl-CoA + 0.0005 (9E)-octadecenoyl-CoA + 0.0005 (9E)-tetradecenoyl-CoA + 0.0005 (9Z,12Z,15Z,18Z)-tetracosatetraenoyl-CoA + 0.0005 (9Z,12Z,15Z,18Z,21Z)-tetracosapentaenoyl-CoA + 0.0005 10,13,16,19-docosatetraenoyl-CoA + 0.0005 10,13,16-docosatrienoyl-CoA + 0.0005 12,15,18,21-tetracosatetraenoyl-CoA + 0.0005 13,16,19-docosatrienoyl-CoA + 0.0005 5-tetradecenoyl-CoA + 0.0327 7-hexadecenoyl-CoA + 0.0005 9-eicosenoyl-CoA + 0.0005 9-heptadecenoyl-CoA + 0.2125 arachidonoyl-CoA + 0.0285 cis-vaccenoyl-CoA + 0.0411 dihomo-gamma-linolenoyl-CoA + 0.0005 docosanoyl-CoA + 0.0005 eicosanoyl-CoA + 0.0011 gamma-linolenoyl-CoA + 0.0005 heneicosanoyl-CoA + 0.0005 heptadecanoyl-CoA + 0.0005 hexacosanoyl-CoA + 0.0005 hexacosenoyl-CoA + 0.0005 lauroyl-CoA + 0.0166 linolenoyl-CoA + 0.1312 linoleoyl-CoA + 0.0319 myristoyl-CoA + 0.0005 nonadecanoyl-CoA + 0.0619 oleoyl-CoA + 0.0005 palmitoleoyl-CoA + 0.1243 palmitoyl-CoA + 0.0005 pentadecanoyl-CoA + 0.1983 stearoyl-CoA + 0.0005 tetracosanoyl-CoA + 0.0005 tricosanoyl-CoA + 0.0005 tridecanoyl-CoA => acyl-CoA-LD-PE pool (liver tissue) | cytosol | - | - | 16137926
acyl-CoA-LD-PS pool (liver tissue) formation | 0.0005 (10Z)-heptadecenoyl-CoA + 0.0005 (11Z)-docosenoyl-CoA + 0.0005 (11Z)-eicosenoyl-CoA + 0.0005 (11Z,14Z)-eicosadienoyl-CoA + 0.0005 (11Z,14Z,17Z)-eicosatrienoyl-CoA + 0.0005 (13Z)-docosenoyl-CoA + 0.0005 (13Z)-eicosenoyl-CoA + 0.0005 (13Z)-octadecenoyl-CoA + 0.0005 (13Z,16Z)-docosadienoyl-CoA + 0.0005 (15Z)-tetracosenoyl-CoA + 0.0055 (4Z,7Z,10Z,13Z,16Z)-docosapentaenoyl-CoA + 0.0931 (4Z,7Z,10Z,13Z,16Z,19Z)-docosahexaenoyl-CoA + 0.0005 (5Z,8Z,11Z)-eicosatrienoyl-CoA + 0.0286 (5Z,8Z,11Z,14Z,17Z)-eicosapentaenoyl-CoA + 0.0005 (6Z,9Z)-octadecadienoyl-CoA + 0.0025 (6Z,9Z,12Z,15Z)-octadecatetraenoyl-CoA + 0.0005 (6Z,9Z,12Z,15Z,18Z)-tetracosapentaenoyl-CoA + 0.0005 (6Z,9Z,12Z,15Z,18Z,21Z)-tetracosahexaenoyl-CoA + 0.0005 (7Z)-octadecenoyl-CoA + 0.0005 (7Z)-tetradecenoyl-CoA + 0.0043 (7Z,10Z,13Z,16Z)-docosatetraenoyl-CoA + 0.0329 (7Z,10Z,13Z,16Z,19Z)-docosapentaenoyl-CoA + 0.0005 (8Z,11Z)-eicosadienoyl-CoA + 0.0174 (8Z,11Z,14Z,17Z)-eicosatetraenoyl-CoA + 0.0005 (9E)-octadecenoyl-CoA + 0.0005 (9E)-tetradecenoyl-CoA + 0.0005 (9Z,12Z,15Z,18Z)-tetracosatetraenoyl-CoA + 0.0005 (9Z,12Z,15Z,18Z,21Z)-tetracosapentaenoyl-CoA + 0.0005 10,13,16,19-docosatetraenoyl-CoA + 0.0005 10,13,16-docosatrienoyl-CoA + 0.0005 12,15,18,21-tetracosatetraenoyl-CoA + 0.0005 13,16,19-docosatrienoyl-CoA + 0.0005 5-tetradecenoyl-CoA + 0.0058 7-hexadecenoyl-CoA + 0.0005 9-eicosenoyl-CoA + 0.0005 9-heptadecenoyl-CoA + 0.2005 arachidonoyl-CoA + 0.0131 cis-vaccenoyl-CoA + 0.0089 dihomo-gamma-linolenoyl-CoA + 0.0005 docosanoyl-CoA + 0.0005 eicosanoyl-CoA + 0.0011 gamma-linolenoyl-CoA + 0.0005 heneicosanoyl-CoA + 0.0005 heptadecanoyl-CoA + 0.0005 hexacosanoyl-CoA + 0.0005 hexacosenoyl-CoA + 0.0005 lauroyl-CoA + 0.0035 linolenoyl-CoA + 0.0177 linoleoyl-CoA + 0.0055 myristoyl-CoA + 0.0005 nonadecanoyl-CoA + 0.0323 oleoyl-CoA + 0.0005 palmitoleoyl-CoA + 0.0337 palmitoyl-CoA + 0.0005 pentadecanoyl-CoA + 0.4731 stearoyl-CoA + 0.0005 tetracosanoyl-CoA + 0.0005 tricosanoyl-CoA + 0.0005 tridecanoyl-CoA => acyl-CoA-LD-PS pool (liver tissue) | cytosol | - | - | 16137927
acyl-CoA-LD-PI pool (liver tissue) formation | 0.0005 (10Z)-heptadecenoyl-CoA + 0.0005 (11Z)-docosenoyl-CoA + 0.0005 (11Z)-eicosenoyl-CoA + 0.0005 (11Z,14Z)-eicosadienoyl-CoA + 0.0005 (11Z,14Z,17Z)-eicosatrienoyl-CoA + 0.0005 (13Z)-docosenoyl-CoA + 0.0005 (13Z)-eicosenoyl-CoA + 0.0005 (13Z)-octadecenoyl-CoA + 0.0005 (13Z,16Z)-docosadienoyl-CoA + 0.0005 (15Z)-tetracosenoyl-CoA + 0.0124 (4Z,7Z,10Z,13Z,16Z)-docosapentaenoyl-CoA + 0.0269 (4Z,7Z,10Z,13Z,16Z,19Z)-docosahexaenoyl-CoA + 0.0005 (5Z,8Z,11Z)-eicosatrienoyl-CoA + 0.0043 (5Z,8Z,11Z,14Z,17Z)-eicosapentaenoyl-CoA + 0.0005 (6Z,9Z)-octadecadienoyl-CoA + 0.0027 (6Z,9Z,12Z,15Z)-octadecatetraenoyl-CoA + 0.0005 (6Z,9Z,12Z,15Z,18Z)-tetracosapentaenoyl-CoA + 0.0005 (6Z,9Z,12Z,15Z,18Z,21Z)-tetracosahexaenoyl-CoA + 0.0005 (7Z)-octadecenoyl-CoA + 0.0005 (7Z)-tetradecenoyl-CoA + 0.0031 (7Z,10Z,13Z,16Z)-docosatetraenoyl-CoA + 0.0101 (7Z,10Z,13Z,16Z,19Z)-docosapentaenoyl-CoA + 0.0005 (8Z,11Z)-eicosadienoyl-CoA + 0.0179 (8Z,11Z,14Z,17Z)-eicosatetraenoyl-CoA + 0.0005 (9E)-octadecenoyl-CoA + 0.0005 (9E)-tetradecenoyl-CoA + 0.0005 (9Z,12Z,15Z,18Z)-tetracosatetraenoyl-CoA + 0.0005 (9Z,12Z,15Z,18Z,21Z)-tetracosapentaenoyl-CoA + 0.0005 10,13,16,19-docosatetraenoyl-CoA + 0.0005 10,13,16-docosatrienoyl-CoA + 0.0005 12,15,18,21-tetracosatetraenoyl-CoA + 0.0005 13,16,19-docosatrienoyl-CoA + 0.0005 5-tetradecenoyl-CoA + 0.0053 7-hexadecenoyl-CoA + 0.0005 9-eicosenoyl-CoA + 0.0005 9-heptadecenoyl-CoA + 0.2118 arachidonoyl-CoA + 0.0266 cis-vaccenoyl-CoA + 0.0228 dihomo-gamma-linolenoyl-CoA + 0.0005 docosanoyl-CoA + 0.0005 eicosanoyl-CoA + 0.0012 gamma-linolenoyl-CoA + 0.0005 heneicosanoyl-CoA + 0.0005 heptadecanoyl-CoA + 0.0005 hexacosanoyl-CoA + 0.0005 hexacosenoyl-CoA + 0.0005 lauroyl-CoA + 0.0019 linolenoyl-CoA + 0.0678 linoleoyl-CoA + 0.0056 myristoyl-CoA + 0.0005 nonadecanoyl-CoA + 0.136 oleoyl-CoA + 0.0005 palmitoleoyl-CoA + 0.0678 palmitoyl-CoA + 0.0005 pentadecanoyl-CoA + 0.3553 stearoyl-CoA + 0.0005 tetracosanoyl-CoA + 0.0005 tricosanoyl-CoA + 0.0005 tridecanoyl-CoA => acyl-CoA-LD-PI pool (liver tissue) | cytosol | - | - | 16137928
acyl-CoA-LD-SM pool (liver tissue) formation | 0.002 (10Z)-heptadecenoyl-CoA + 0.002 (11Z)-docosenoyl-CoA + 0.002 (11Z)-eicosenoyl-CoA + 0.002 (11Z,14Z)-eicosadienoyl-CoA + 0.002 (11Z,14Z,17Z)-eicosatrienoyl-CoA + 0.002 (13Z)-docosenoyl-CoA + 0.002 (13Z)-eicosenoyl-CoA + 0.002 (13Z)-octadecenoyl-CoA + 0.002 (13Z,16Z)-docosadienoyl-CoA + 0.002 (15Z)-tetracosenoyl-CoA + 0.002 (4Z,7Z,10Z,13Z,16Z)-docosapentaenoyl-CoA + 0.003 (4Z,7Z,10Z,13Z,16Z,19Z)-docosahexaenoyl-CoA + 0.002 (5Z,8Z,11Z)-eicosatrienoyl-CoA + 0.0068 (5Z,8Z,11Z,14Z,17Z)-eicosapentaenoyl-CoA + 0.002 (6Z,9Z)-octadecadienoyl-CoA + 0.002 (6Z,9Z,12Z,15Z)-octadecatetraenoyl-CoA + 0.002 (6Z,9Z,12Z,15Z,18Z)-tetracosapentaenoyl-CoA + 0.002 (6Z,9Z,12Z,15Z,18Z,21Z)-tetracosahexaenoyl-CoA + 0.002 (7Z)-octadecenoyl-CoA + 0.002 (7Z)-tetradecenoyl-CoA + 0.002 (7Z,10Z,13Z,16Z)-docosatetraenoyl-CoA + 0.002 (7Z,10Z,13Z,16Z,19Z)-docosapentaenoyl-CoA + 0.002 (8Z,11Z)-eicosadienoyl-CoA + 0.002 (8Z,11Z,14Z,17Z)-eicosatetraenoyl-CoA + 0.002 (9E)-octadecenoyl-CoA + 0.002 (9E)-tetradecenoyl-CoA + 0.002 (9Z,12Z,15Z,18Z)-tetracosatetraenoyl-CoA + 0.002 (9Z,12Z,15Z,18Z,21Z)-tetracosapentaenoyl-CoA + 0.002 10,13,16,19-docosatetraenoyl-CoA + 0.002 10,13,16-docosatrienoyl-CoA + 0.002 12,15,18,21-tetracosatetraenoyl-CoA + 0.002 13,16,19-docosatrienoyl-CoA + 0.002 5-tetradecenoyl-CoA + 0.0358 7-hexadecenoyl-CoA + 0.002 9-eicosenoyl-CoA + 0.002 9-heptadecenoyl-CoA + 0.0136 arachidonoyl-CoA + 0.0453 cis-vaccenoyl-CoA + 0.002 dihomo-gamma-linolenoyl-CoA + 0.002 docosanoyl-CoA + 0.002 eicosanoyl-CoA + 0.002 gamma-linolenoyl-CoA + 0.002 heneicosanoyl-CoA + 0.002 heptadecanoyl-CoA + 0.002 hexacosanoyl-CoA + 0.002 hexacosenoyl-CoA + 0.002 lauroyl-CoA + 0.0075 linolenoyl-CoA + 0.025 linoleoyl-CoA + 0.011 myristoyl-CoA + 0.002 nonadecanoyl-CoA + 0.061 oleoyl-CoA + 0.002 palmitoleoyl-CoA + 0.557 palmitoyl-CoA + 0.002 pentadecanoyl-CoA + 0.138 stearoyl-CoA + 0.002 tetracosanoyl-CoA + 0.002 tricosanoyl-CoA + 0.002 tridecanoyl-CoA => acyl-CoA-LD-SM pool (liver tissue) | cytosol | - | - | 16137929
acyl-CoA-bile-PC pool formation | 0.0001 (10Z)-heptadecenoyl-CoA + 0.0001 (11Z)-docosenoyl-CoA + 0.0001 (11Z)-eicosenoyl-CoA + 0.0001 (11Z,14Z)-eicosadienoyl-CoA + 0.0001 (11Z,14Z,17Z)-eicosatrienoyl-CoA + 0.0001 (13Z)-docosenoyl-CoA + 0.0001 (13Z)-eicosenoyl-CoA + 0.0001 (13Z)-octadecenoyl-CoA + 0.0001 (13Z,16Z)-docosadienoyl-CoA + 0.0001 (15Z)-tetracosenoyl-CoA + 0.0016 (4Z,7Z,10Z,13Z,16Z)-docosapentaenoyl-CoA + 0.0081 (4Z,7Z,10Z,13Z,16Z,19Z)-docosahexaenoyl-CoA + 0.0001 (5Z,8Z,11Z)-eicosatrienoyl-CoA + 0.0003 (5Z,8Z,11Z,14Z,17Z)-eicosapentaenoyl-CoA + 0.0001 (6Z,9Z)-octadecadienoyl-CoA + 0.0025 (6Z,9Z,12Z,15Z)-octadecatetraenoyl-CoA + 0.0001 (6Z,9Z,12Z,15Z,18Z)-tetracosapentaenoyl-CoA + 0.0001 (6Z,9Z,12Z,15Z,18Z,21Z)-tetracosahexaenoyl-CoA + 0.0001 (7Z)-octadecenoyl-CoA + 0.0001 (7Z)-tetradecenoyl-CoA + 0.0032 (7Z,10Z,13Z,16Z)-docosatetraenoyl-CoA + 0.0018 (7Z,10Z,13Z,16Z,19Z)-docosapentaenoyl-CoA + 0.0001 (8Z,11Z)-eicosadienoyl-CoA + 0.0001 (8Z,11Z,14Z,17Z)-eicosatetraenoyl-CoA + 0.0001 (9E)-octadecenoyl-CoA + 0.0001 (9E)-tetradecenoyl-CoA + 0.0001 (9Z,12Z,15Z,18Z)-tetracosatetraenoyl-CoA + 0.0001 (9Z,12Z,15Z,18Z,21Z)-tetracosapentaenoyl-CoA + 0.0001 10,13,16,19-docosatetraenoyl-CoA + 0.0001 10,13,16-docosatrienoyl-CoA + 0.0001 12,15,18,21-tetracosatetraenoyl-CoA + 0.0001 13,16,19-docosatrienoyl-CoA + 0.0001 5-tetradecenoyl-CoA + 0.0229 7-hexadecenoyl-CoA + 0.0001 9-eicosenoyl-CoA + 0.0001 9-heptadecenoyl-CoA + 0.0521 arachidonoyl-CoA + 0.0217 cis-vaccenoyl-CoA + 0.0023 dihomo-gamma-linolenoyl-CoA + 0.0001 docosanoyl-CoA + 0.0001 eicosanoyl-CoA + 0.003 gamma-linolenoyl-CoA + 0.0001 heneicosanoyl-CoA + 0.0001 heptadecanoyl-CoA + 0.0001 hexacosanoyl-CoA + 0.0001 hexacosenoyl-CoA + 0.0001 lauroyl-CoA + 0.0119 linolenoyl-CoA + 0.281 linoleoyl-CoA + 0.0024 myristoyl-CoA + 0.0001 nonadecanoyl-CoA + 0.4226 oleoyl-CoA + 0.0001 palmitoleoyl-CoA + 0.12 palmitoyl-CoA + 0.0001 pentadecanoyl-CoA + 0.0384 stearoyl-CoA + 0.0001 tetracosanoyl-CoA + 0.0001 tricosanoyl-CoA + 0.0001 tridecanoyl-CoA => acyl-CoA-bile-PC pool | cytosol | - | - | 3111757
cholesterol-ester pool formation and breakdown | cholesterol-ester pool <=> 0.0004 cholesterol-ester-10,13,16,19-docosa + 0.0004 cholesterol-ester-10,13,16-docosa + 0.0004 cholesterol-ester-10-hepta + 0.0004 cholesterol-ester-11,14,17-eico + 0.0004 cholesterol-ester-11,14-eicosa + 0.0004 cholesterol-ester-11-docose + 0.0004 cholesterol-ester-11-eico + 0.0004 cholesterol-ester-12,15,18,21-tetracosa + 0.0004 cholesterol-ester-13,16,19-doco + 0.0004 cholesterol-ester-13,16-docosa + 0.0004 cholesterol-ester-13-docose + 0.0004 cholesterol-ester-13-eicose + 0.0004 cholesterol-ester-13-octade + 0.0004 cholesterol-ester-15-tetra + 0.0278 cholesterol-ester-4,7,10,13,16,19-doco + 0.0038 cholesterol-ester-4,7,10,13,16-docosa + 0.0116 cholesteryl (5Z,8Z,11Z,14Z,17Z)-eicosapentaenoate + 0.0004 cholesterol-ester-5,8,11-eico + 0.0004 cholesterol-ester-5-tetra + 0.0004 cholesterol-ester-6,9,12,15,18,21-tetra + 0.0004 cholesterol-ester-6,9,12,15,18-tetraco + 0.0025 cholesterol-ester-6,9,12,15-octa + 0.0004 cholesterol-ester-6,9-octa + 0.0059 cholesterol-ester-7,10,13,16,19-docosa + 0.0014 cholesterol-ester-7,10,13,16-docosa + 0.0004 cholesterol-ester-7-hexa + 0.0004 cholesterol-ester-7-octade + 0.0004 cholesterol-ester-7-tetrade + 0.0115 cholesterol-ester-8,11,14,17-eico + 0.0004 cholesterol-ester-8,11-eico + 0.0004 cholesterol-ester-9,12,15,18,21-tetra + 0.0004 cholesterol-ester-9,12,15,18-tetraco + 0.0004 cholesterol-ester-9-eicose + 0.0004 cholesterol-ester-9-heptade + 0.0004 cholesterol-ester-9-octa + 0.0004 cholesterol-ester-9-tetrade + 0.1083 cholesterol-ester-arach + 0.025 cholesterol-ester-cis-vac + 0.0215 cholesterol-ester-dihomo-gamma + 0.0004 cholesterol-ester-docosa + 0.0004 cholesterol-ester-eico + 0.0029 cholesterol-ester-gamma-lin + 0.0004 cholesterol-ester-heneico + 0.0004 cholesterol-ester-hepta + 0.0004 cholesterol-ester-hexacosa + 0.0004 cholesterol-ester-hexecose + 0.0004 cholesterol-ester-laur + 0.1915 cholesterol-ester-lin + 0.0084 cholesterol-ester-linolen + 0.0133 cholesterol-ester-myrist + 0.0004 cholesterol-ester-nanode + 0.1545 cholesterol-ester-ol + 0.222 cholesterol-ester-palm + 0.0219 cholesterol-ester-palmn + 0.0004 cholesterol-ester-penta + 0.1498 cholesterol-ester-stea + 0.0004 cholesterol-ester-tetraco + 0.0004 cholesterol-ester-trico + 0.0004 cholesterol-ester-tridec | endoplasmic reticulum | - | - | -